RNA biosynthesis > RNA polymerase II-dependent transcription > transcription elongation > ELONGATOR transcription elongation complex > component ELP5
Eucalyptus grandis, MapMan bin assignment (PLAZA 5.0)

Identifier: 15.3.5.2.5
Parent bin: RNA biosynthesis > RNA polymerase II-dependent transcription > transcription elongation > ELONGATOR transcription elongation complex

Genes assigned to this bin (1):
- LOC104449435 (elongator complex protein 5)
